Organism: Koleobacter methoxysyntrophicus. Proteins placed by automatic annotation (unreviewed entries).

Sub-pathway: 1-deoxy-D-xylulose 5-phosphate from D-glyceraldehyde 3-phosphate and pyruvate
Step 1 of 1: 1-deoxy-D-xylulose-5-phosphate synthase (EC 2.2.1.7). Genes: dxs_1 (H0A61_02446, A0A8A0RQ31)
  D-glyceraldehyde 3-phosphate + pyruvate + H(+) = 1-deoxy-D-xylulose 5-phosphate + CO2 [RHEA:12605]

Pathway: 1-deoxy-D-xylulose 5-phosphate biosynthesis (metabolic intermediate biosynthesis) in Koleobacter methoxysyntrophicus.
